Flp/Tad pili in Adhaeretor mobilis HG15A2

Genome GCF_007741515.1 (Planctomycetota); 10 of 12 orthologous groups present.

- CpaA, Flp/Tad pilus assembly peptidase CpaA/TadV (COG4960): HG15A2_RS10780 (WP_145060261.1, 191 aa)
- CpaB, Flp/Tad pilus assembly protein CpaB/RcpC (COG3745): HG15A2_RS10785 (WP_145060262.1, 332 aa)
- CpaC, Flp/Tad pilus assembly secretin CpaC/RcpA (COG4964): HG15A2_RS10790 (WP_145060263.1, 671 aa)
- CpaE, Flp/Tad pilus assembly ATPase CpaE/TadZ, contains N-terminal REC/TadZ_N domain (COG4963): HG15A2_RS10795 (WP_145060264.1, 400 aa)
- CpaF, Flp/Tad pilus assembly ATPase CpaF/TadA (COG4962): HG15A2_RS10800 (WP_145060265.1, 440 aa)
- Flp, Flp/Tad pilus pilin protein Flp (COG3847): HG15A2_RS10775 (WP_145060260.1, 62 aa), HG15A2_RS10845 (WP_145060273.1, 59 aa)
- TadB, Flp/Tad pilus assembly platform protein TadB (COG4965): HG15A2_RS10805 (WP_246117937.1, 323 aa)
- TadC, Flp/Tad pilus assembly platform protein TadC (COG2064): HG15A2_RS10810 (WP_145060266.1, 325 aa)
- TadD, Flp/Tad pilus assembly pilotin TadD, contains TPR repeats (COG5010): HG15A2_RS01845 (WP_145057266.1, 514 aa), HG15A2_RS07690 (WP_145059404.1, 727 aa), HG15A2_RS10820 (WP_218932491.1, 365 aa)
- TadE, Flp/Tad pilus assembly protein TadE/TadG (TadG includes C-terminal von Willebrand factor A (vWFA) domain) (COG4961): HG15A2_RS00395 (WP_145056744.1, 376 aa), HG15A2_RS02660 (WP_145057571.1, 168 aa), HG15A2_RS04925 (WP_145058405.1, 142 aa), HG15A2_RS06745 (WP_145059067.1, 243 aa)
Not found in this genome: RcpB (COG6008), TadF (COG6007)
